MapMan bin: Multi-process regulation > circadian clock system > regulatory protein (XCT) of light-dependent circadian clock
Species: Solanum lycopersicum
Database: MapMan bin assignment (MapMan store resource 539)
Identifier: 27.1.9
Parent bin: Multi-process regulation > circadian clock system

Genes assigned to this bin (1):
- LOC101244814 (protein XAP5 CIRCADIAN TIMEKEEPER)
